# Mycolic acid biosynthesis - Halanaerobium hydrogeniformans
KEGG pathway has00074
Organism: Halanaerobium hydrogeniformans (Prokaryotes > Bacteria > Clostridia > Halanaerobium)
Projected from a reference pathway through KEGG orthologs, so not all of it need apply to this organism.
Class: Metabolism > Lipid metabolism

Reactions
- Malonyl-CoA + Acyl-carrier protein => Malonyl-[acyl-carrier protein]. Malonyl-CoA + Acyl-carrier protein <=> CoA + Malonyl-[acyl-carrier protein] (R01626, EC 2.3.1.39). Catalysed by [acyl-carrier-protein] S-malonyltransferase: Halsa_1106.
- Apo-[acyl-carrier protein] => Acyl-carrier protein. CoA + Apo-[acyl-carrier protein] <=> Adenosine 3',5'-bisphosphate + Acyl-carrier protein (R01625, EC 2.7.8.7). Catalysed by holo-[acyl-carrier protein] synthase: Halsa_1878.
